A KEGG organism pathway
Organism: Citrobacter tructae (Prokaryotes > Bacteria > Enterobacteria > Citrobacter)
Derived from the reference map by orthology, which does not show that the pathway is active here.
Only part of this genome's gene assignments is listed here.

[Genes]
- mraY (E4Z61_13150): phospho-N-acetylmuramoyl-pentapeptide-transferase [K01000; EC 2.7.8.13]
- alr (E4Z61_07005): alanine racemase [K01775; EC 5.1.1.1]
- alr (E4Z61_15355): alanine racemase [K01775; EC 5.1.1.1]
- ddlA (E4Z61_11725): D-alanine--D-alanine ligase [K01921; EC 6.3.2.4]
- E4Z61_13125: D-alanine--D-alanine ligase [K01921; EC 6.3.2.4]
- murF (E4Z61_13155): UDP-N-acetylmuramoyl-tripeptide--D-alanyl-D-alanine ligase [K01929; EC 6.3.2.10]
- murG (E4Z61_13135): undecaprenyldiphospho-muramoylpentapeptide beta-N-acetylglucosaminyltransferase [K02563; EC 2.4.1.227]
- ddpX (E4Z61_05050): D-alanyl-D-alanine dipeptidase [K08641; EC 3.4.13.22]

This pathway is Vancomycin resistance - Citrobacter tructae.
KEGG pathway citz01502
Class: Human Diseases > Drug resistance: antimicrobial
